Guanine degradation in Anseranas semipalmata

Class: Purine metabolism. Proteins placed by automatic annotation (unreviewed entries).

Sub-pathway: xanthine from guanine
Step 1 of 1: guanine deaminase (EC 3.5.4.3). Genes: Gda (ANSSEM_R11882, A0A7K9VQ66)
  guanine + H2O + H(+) = xanthine + NH4(+) [RHEA:14665]
